AMP biosynthesis via de novo pathway in Jeotgalibacillus alimentarius

Class: Purine metabolism. Proteins placed by automatic annotation (unreviewed entries).

Sub-pathway: AMP from IMP
Step 1 of 2: adenylosuccinate synthase (EC 6.3.4.4). Genes: purA (KP77_34970, A0A0C2V1C3)
  IMP + L-aspartate + GTP = N(6)-(1,2-dicarboxyethyl)-AMP + GDP + phosphate + 2 H(+) [RHEA:15753]
Step 2 of 2: adenylosuccinate lyase (EC 4.3.2.2). Genes: KP77_12830 (A0A0C2W3M3)
  N(6)-(1,2-dicarboxyethyl)-AMP = fumarate + AMP [RHEA:16853]
  (2S)-2-[5-amino-1-(5-phospho-beta-D-ribosyl)imidazole-4-carboxamido]succinate = 5-amino-1-(5-phospho-beta-D-ribosyl)imidazole-4-carboxamide + fumarate [RHEA:23920]
